Class B/2 (Secretin family receptors)

Organism: Canis familiaris
Source: Reactome R-CFA-373080

Inferred computationally, by protein orthology, from the curated human pathway; names of forms and residue numbers follow that pathway's proteins.

Part of: GPCR ligand binding
Sub-pathways:
- Calcitonin-like ligand receptors
- Glucagon-type ligand receptors

References, PMID: 11790261

Steps (the source gives no order):

(1) CRHBP binds CRH
CRH + CRHBP -> CRHBP:CRH
Compartment: extracellular region
Where:
  CRHBP:CRH = complex of CRH, CRHBP
References, PMID: 8557170, 8198617

(2) EGF-TM7 receptors bind chondroitin sulphate
CHS [extracellular region] + EGF-7TMs [plasma membrane] -> EGF-7TMs:CHS [plasma membrane]
Where:
  CHS = chondroitin sulfate
  EGF-7TMs = any of LOC484897, ADGRE5, ADGRE1, ADGRE3
  EGF-7TMs:CHS = complex of CHS, EGF-7TMs
References, PMID: 15498814, 12829604, 14647991

(3) CRHR1,CRHR2-1 binds CRH,UCN
CRH,UCN [extracellular region] + CRHR1, CRHR2-1 [plasma membrane] -> CRHR1,CRHR2-1:CRH,UCN [plasma membrane]
Where:
  CRH,UCN = any of UCN(83-122), CRH
  CRHR1, CRHR2-1 = any of CRHR1, CRHR2-1
  CRHR1,CRHR2-1:CRH,UCN = complex of CRH,UCN, CRHR1, CRHR2-1
References, PMID: 8612563, 20966082, 18801728

(4) CD97 binds CD55
ADGRE5 [plasma membrane] + CD55 [extracellular region] -> CD55:CD97 [plasma membrane]
Where:
  CD55:CD97 = complex of ADGRE5, CD55
References, PMID: 11297558, 12196118, 9064337

(5) CRHR2-2 binds CRH,UCN,UCN2,UCN3
CRH,UCN,UCN2,UCN3 [extracellular region] + CRHR2-1 [plasma membrane] -> CRHR2-2:CRH,UCN,UCN2,UCN3 [plasma membrane]
Where:
  CRH,UCN,UCN2,UCN3 = any of UCN(83-122), CRH, UCN3
  CRHR2-2:CRH,UCN,UCN2,UCN3 = complex of CRH,UCN,UCN2,UCN3, CRHR2-1
References, PMID: 20966082

(6) Parathyroid hormone receptor can bind parathyroid hormone
PTH1R,PTH2R [plasma membrane] + PTH1R,PTH2R ligands [extracellular region] -> PTH1R,PTH2R:PTH1R,PTH2R ligands [plasma membrane]
Where:
  PTH1R,PTH2R = any of PTH2R, PTH1R
  PTH1R,PTH2R ligands = any of PTH, PTHLH, PTH2(62-100)
  PTH1R,PTH2R:PTH1R,PTH2R ligands = complex of PTH1R,PTH2R, PTH1R,PTH2R ligands
References, PMID: 12098667, 8397094, 3616618, 12559132, 8082781, 6950381, 7797535, 8732687, 8770894, 8386612

Members (sub-pathways included) (61): 10694, 8967, 9208, 9250, A0A8I3RYN2, ADCYAP1, ADCYAP1R1, ADGRE1, ADGRE3, ADGRE5, ADM, ADM2, CALCA, CALCR, CALCRL, CD55, CRH, CRHBP, CRHR1, CRHR2, CRSP-3, GCG, GCGR, GHRH, GHRHR, GIP, GIPR, GLP1R, GLP2R, GNAS, GNB1, GNB2, GNB3, GNB4, GNB5, GNG11, GNG13, GNG2, GNG3, GNG4, GNG8, GNGT1, GNGT2, IAPP, LOC119877015, LOC484897, PTH, PTH1R, PTH2, PTH2R, PTHLH, RAMP1, RAMP2, RAMP3, SCT, SCTR, UCN, UCN3, VIP, VIPR1, VIPR2